IMP biosynthesis via de novo pathway in Drosophila sechellia

Class: Purine metabolism. Proteins placed by automatic annotation (unreviewed entries).

Sub-pathway: 5-amino-1-(5-phospho-D-ribosyl)imidazole from N(2)-formyl-N(1)-(5-phospho-D-ribosyl)glycinamide
Step 1 of 2: phosphoribosylformylglycinamidine synthase (EC 6.3.5.3). Genes: Dsec\GM17967 (Dsec_GM17967, B4I1Q0)
  N(2)-formyl-N(1)-(5-phospho-beta-D-ribosyl)glycinamide + L-glutamine + ATP + H2O = 2-formamido-N(1)-(5-O-phospho-beta-D-ribosyl)acetamidine + L-glutamate + ADP + phosphate + H(+) [RHEA:17129]
Step 2 of 2: phosphoribosylformylglycinamidine cyclo-ligase (EC 6.3.3.1); phosphoribosylamine--glycine ligase (EC 6.3.4.13); phosphoribosylglycinamide formyltransferase 1 (EC 2.1.2.2). Genes: Dsec\GM13655 (Dsec_GM13655, B4HY19)
  2-formamido-N(1)-(5-O-phospho-beta-D-ribosyl)acetamidine + ATP = 5-amino-1-(5-phospho-beta-D-ribosyl)imidazole + ADP + phosphate + H(+) [RHEA:23032]
  5-phospho-beta-D-ribosylamine + glycine + ATP = N(1)-(5-phospho-beta-D-ribosyl)glycinamide + ADP + phosphate + H(+) [RHEA:17453]
  N(1)-(5-phospho-beta-D-ribosyl)glycinamide + (6R)-10-formyltetrahydrofolate = N(2)-formyl-N(1)-(5-phospho-beta-D-ribosyl)glycinamide + (6S)-5,6,7,8-tetrahydrofolate + H(+) [RHEA:15053]

Sub-pathway: 5-amino-1-(5-phospho-D-ribosyl)imidazole-4-carboxamide from 5-amino-1-(5-phospho-D-ribosyl)imidazole-4-carboxylate
Step 2 of 2: adenylosuccinate lyase (EC 4.3.2.2). Genes: Dsec\GM15393 (Dsec_GM15393, B4IBN8)
  N(6)-(1,2-dicarboxyethyl)-AMP = fumarate + AMP [RHEA:16853]
  (2S)-2-[5-amino-1-(5-phospho-beta-D-ribosyl)imidazole-4-carboxamido]succinate = 5-amino-1-(5-phospho-beta-D-ribosyl)imidazole-4-carboxamide + fumarate [RHEA:23920]

Sub-pathway: IMP from 5-formamido-1-(5-phospho-D-ribosyl)imidazole-4-carboxamide
Step 1 of 1: IMP cyclohydrolase (EC 3.5.4.10); phosphoribosylaminoimidazolecarboxamide formyltransferase (EC 2.1.2.3). Genes: Dsec\GM26640 (Dsec_GM26640, B4HHN0)
  IMP + H2O = 5-formamido-1-(5-phospho-D-ribosyl)imidazole-4-carboxamide [RHEA:18445]
  (6R)-10-formyltetrahydrofolate + 5-amino-1-(5-phospho-beta-D-ribosyl)imidazole-4-carboxamide = 5-formamido-1-(5-phospho-D-ribosyl)imidazole-4-carboxamide + (6S)-5,6,7,8-tetrahydrofolate [RHEA:22192]
  10-formyldihydrofolate + 5-amino-1-(5-phospho-beta-D-ribosyl)imidazole-4-carboxamide = 5-formamido-1-(5-phospho-D-ribosyl)imidazole-4-carboxamide + 7,8-dihydrofolate [RHEA:59144]

Sub-pathway: N(1)-(5-phospho-D-ribosyl)glycinamide from 5-phospho-alpha-D-ribose 1-diphosphate
Step 1 of 2: amidophosphoribosyltransferase (EC 2.4.2.14). Genes: Dsec\GM13811 (Dsec_GM13811, B4HUY9), Dsec\GM10447 (Dsec_GM10447, B4I4Y7)
  5-phospho-beta-D-ribosylamine + L-glutamate + diphosphate = 5-phospho-alpha-D-ribose 1-diphosphate + L-glutamine + H2O [RHEA:14905]

Not placed at a step:
Other members. Genes: Dsec\GM26849 (Dsec_GM26849, B4IE98), Dsec\GM11535 (Dsec_GM11535, B4IGJ0)
